DNA damage response > base excision repair (BER) > apurinic/apyrimidinic (AP) endonuclease activities
Zea mays, MapMan bin assignment (MapMan store resource 537)

Identifier: 14.5.10
Parent bin: DNA damage response > base excision repair (BER)
Child terms with annotated genes: DNA damage response > base excision repair (BER) > apurinic/apyrimidinic (AP) endonuclease activities > AP-endonuclease (APE1) (1); DNA damage response > base excision repair (BER) > apurinic/apyrimidinic (AP) endonuclease activities > AP-endonuclease (APE2) (1); DNA damage response > base excision repair (BER) > apurinic/apyrimidinic (AP) endonuclease activities > AP-endonuclease (ARP) (2)

DNA damage response > base excision repair (BER) > apurinic/apyrimidinic (AP) endonuclease activities > AP-endonuclease (APE1) (1):
LOC100277695

DNA damage response > base excision repair (BER) > apurinic/apyrimidinic (AP) endonuclease activities > AP-endonuclease (APE2) (1):
Zm00001d021318

DNA damage response > base excision repair (BER) > apurinic/apyrimidinic (AP) endonuclease activities > AP-endonuclease (ARP) (2):
LOC100191243 LOC100280514
